# O-Antigen repeat unit biosynthesis - Paenibacillus cellulosilyticus
KEGG pathway pcel00542
Organism: Paenibacillus cellulosilyticus (Prokaryotes > Bacteria > Bacilli > Paenibacillus)
The steps and any description are KEGG's general ones. This genome's genes are matched to them by orthology.
Class: Metabolism > Glycan biosynthesis and metabolism

## Genes
  HUB94_27125: undecaprenyl/decaprenyl-phosphate alpha-N-acetylglucosaminyl 1-phosphate transferase [K02851; EC 2.7.8.33, 2.7.8.35]
